Organism: Cucumis sativus
Source: MapMan bin assignment (MapMan store resource 536)

Mitochondrial factor (3):
csav3_1g015020, csav3_1g015940, csav3_3g037510

Regulatory protein (1):
csav3_3g032340

MapMan bin: Cell division > mitochondrion/peroxisome binary fission > mitochondrion fission
Identifier: 13.6.5
Parent bin: Cell division > mitochondrion/peroxisome binary fission
Child terms with annotated genes: Cell division > mitochondrion/peroxisome binary fission > mitochondrion fission > mitochondrial fission factor (NETWORK/ELM1) (3); Cell division > mitochondrion/peroxisome binary fission > mitochondrion fission > regulatory protein (FRIENDLY) (1)
